One subsystem of AGORA2 Salmonella enterica subsp enterica serovar Typhimurium str TN061786, a genome-scale metabolic model of Salmonella enterica subsp enterica serovar Typhimurium str TN061786, version 2.01: 16 reactions and 22 genes.

1. 5-Hydroxy-L-Tryptophan Decarboxy-Lyase, EC 4.1.1.28
   5-hydroxy-L-tryptophan + H+ => CO2 + Serotonin  (cytosol)
   Genes: WP_001005548.1 or AX02_RS01245

2. 5-Hydroxykynurenamine Decarboxy-Lyase, EC 4.1.1.28
   5-hydroxykynurenine + H+ => 5-Hydroxykynurenamine + CO2  (cytosol)
   Genes: AX02_RS01245 or WP_001005548.1

3. Acetyl Coenzyme A C-Acetyltransferase, EC 2.3.1.9
   2 Acetyl-CoA <=> Acetoacetyl-CoA + CoA  (cytosol)
   Genes: (AX02_RS16730 or AX02_RS00535) or (AX02_RS00535 or WP_000665977.1 or AX02_RS16730 or AX02_RS20140)

4. anthranilate synthase, EC 4.1.3.27
   chorismate + L-glutamine => anthranilate + L-glutamate + H+ + Pyruvate  (cytosol)
   Genes: (AX02_RS12845 and AX02_RS12840) or (WP_000052224.1 or AX02_RS05735)

5. anthranilate phosphoribosyltransferase, EC 2.4.2.18
   anthranilate + 5-Phospho-alpha-D-ribose 1-diphosphate => Diphosphate + N-(5-Phospho-D-ribosyl)anthranilate  (cytosol)
   Genes: AX02_RS12845

6. phosphoribosylanthranilate isomerase, EC 5.3.1.24
   N-(5-Phospho-D-ribosyl)anthranilate <=> 1-(2-Carboxyphenylamino)-1-deoxy-D-ribulose 5-phosphate  (cytosol)
   Genes: AX02_RS12850

7. indole-3-glycerol-phosphate synthase, EC 4.1.1.48
   1-(2-Carboxyphenylamino)-1-deoxy-D-ribulose 5-phosphate + H+ => C-(3-Indolyl)-glycerol 3-phosphate + CO2 + H2O  (cytosol)
   Genes: AX02_RS12850

8. tryptophan synthase (indoleglycerol phosphate), EC 4.2.1.20
   C-(3-Indolyl)-glycerol 3-phosphate + L-serine => Glyceraldehyde 3-phosphate + H2O + L-tryptophan  (cytosol)
   Genes: (AX02_RS12855 and AX02_RS12860) or AX02_RS05755

9. (1S,2R)-1-C-(indol-3-yl)glycerol 3-phosphate, EC 4.2.1.20
   C-(3-Indolyl)-glycerol 3-phosphate <=> Glyceraldehyde 3-phosphate + Indole  (cytosol)
   Genes: (AX02_RS12860 and AX02_RS12855) or AX02_RS05755

10. tryptophan synthase (indole), EC 4.2.1.122, 4.2.1.20
   Indole + L-serine => H2O + L-tryptophan  (cytosol)
   Genes: (AX02_RS12860 and AX02_RS12855) or AX02_RS05755

11. L-Tryptophan Decarboxy-Lyase, EC 4.1.1.28
   H+ + L-tryptophan => CO2 + Tryptamine  (cytosol)
   Genes: WP_001005548.1 or AX02_RS01245

12. anthranilate synthase 2, EC 4.1.3.27
   chorismate + Ammonium => anthranilate + H2O + H+ + Pyruvate  (cytosol)
   Genes: (AX02_RS12845 and AX02_RS12840) or (AX02_RS05735 or WP_000052224.1)

13. 5-(2-Formylethyl)-4,6-dihydroxypicolinate: NADP+ Oxidoreductase
   5-(beta-Formylethyl)-4,6-dihydroxypicolinate + H2O + NADP+ <=> 5-(beta-Carboxyethyl)-4,6-dihydroxypicolinate + 2 H+ + NADPH  (cytosol)
   Genes: AX02_RS22940 or WP_000799940.1 or WP_001289141.1

14. 5-(2-Formylethyl)-4,6-dihydroxypicolinate: NAD+ Oxidoreductase
   5-(beta-Formylethyl)-4,6-dihydroxypicolinate + H2O + NAD+ <=> 5-(beta-Carboxyethyl)-4,6-dihydroxypicolinate + 2 H+ + NADH  (cytosol)
   Genes: WP_000799940.1 or WP_001289141.1 or AX02_RS22940

15. Catalase, EC 1.11.1.6
   2 3-hydroxyanthranilate + 4 O2 => Cinnavalininate + 2 Hydrogen peroxide + 4 H+ + 2 superoxide  (cytosol)
   Genes: WP_000488349.1 or AX02_RS01185 or WP_000019119.1 or AX02_RS10665

16. Picolinic Acid Decarboxylase, EC 4.1.1.45
   cis,cis-2-amino-3-(3-oxoprop-1-enyl)but-2-enedioate + H+ => 2-aminomuconate 6-semialdehyde(1-) + CO2  (cytosol)
   Genes: WP_001265689.1

Subsystem: Tryptophan metabolism